Transport, Inner Membrane in Trichodesmium erythraeum IMS101
Subsystem of EMBL GEMs Trichodesmium erythraeum IMS101, a genome-scale metabolic model of Trichodesmium erythraeum IMS101. It holds 91 reactions and 22 genes.
The model file names no subsystems; reactions are grouped by the subsystem or pathway that their identifiers have in BiGG, VMH, KEGG or MetaCyc, so a group may be only a fragment of its pathway.

1. 1,2 diacylglycerol transport via flipping (periplasm to cytoplasm, n-C16:1) (12DGR161tipp)
   1,2-Diacyl-sn-glycerol (dihexadec-9-enoyl, n-C16:1) [periplasm] → 1,2-Diacyl-sn-glycerol (dihexadec-9-enoyl, n-C16:1) [cytosol]

2. 1,2 diacylglycerol transport via flipping (periplasm to cytoplasm, n-C18:0) (12DGR180tipp)
   1,2-Diacyl-sn-glycerol (dioctadecanoyl, n-C18:0) [periplasm] → 1,2-Diacyl-sn-glycerol (dioctadecanoyl, n-C18:0) [cytosol]

3. 1,2 diacylglycerol transport via flipping (periplasm to cytoplasm, n-C18:1) (12DGR181tipp)
   1,2-Diacyl-sn-glycerol (dioctadec-11-enoyl, n-C18:1) [periplasm] → 1,2-Diacyl-sn-glycerol (dioctadec-11-enoyl, n-C18:1) [cytosol]

4. 2-Acyl-sn-glycero-3-phosphatidate (n-C12:0) transporter via facilitated diffusion (periplasm) (2AGPA120tipp)
   2-dodecanoyl-sn-glycerol 3-phosphate [periplasm] → 2-dodecanoyl-sn-glycerol 3-phosphate [cytosol]

5. 2-Acyl-sn-glycero-3-phosphatidate (n-C14:0) transporter via facilitated diffusion (periplasm) (2AGPA140tipp)
   2-tetradecanoyl-sn-glycerol 3-phosphate [periplasm] → 2-tetradecanoyl-sn-glycerol 3-phosphate [cytosol]

6. 2-Acyl-sn-glycero-3-phosphoethanolamine (n-C12:0) transporter via facilitated diffusion (periplasm) (2AGPE120tipp)
   2-Acyl-sn-glycero-3-phosphoethanolamine (n-C12:0) [periplasm] → 2-Acyl-sn-glycero-3-phosphoethanolamine (n-C12:0) [cytosol]

7. 2-Acyl-sn-glycero-3-phosphoethanolamine (n-C14:0) transporter via facilitated diffusion (periplasm) (2AGPE140tipp)
   2-Acyl-sn-glycero-3-phosphoethanolamine (n-C14:0) [periplasm] → 2-Acyl-sn-glycero-3-phosphoethanolamine (n-C14:0) [cytosol]

8. 2-Acyl-sn-glycero-3-phosphoethanolamine (n-C14:1) transporter via facilitated diffusion (periplasm) (2AGPE141tipp)
   2-Acyl-sn-glycero-3-phosphoethanolamine (n-C14:1) [periplasm] → 2-Acyl-sn-glycero-3-phosphoethanolamine (n-C14:1) [cytosol]

9. 2-Acyl-sn-glycero-3-phosphoethanolamine (n-C16:0) transporter via facilitated diffusion (periplasm) (2AGPE160tipp)
   2-Acyl-sn-glycero-3-phosphoethanolamine (n-C16:0) [periplasm] → 2-Acyl-sn-glycero-3-phosphoethanolamine (n-C16:0) [cytosol]

10. 2-Acyl-sn-glycero-3-phosphoethanolamine (n-C18:0) transporter via facilitated diffusion (periplasm) (2AGPE180tipp)
   2-Acyl-sn-glycero-3-phosphoethanolamine (n-C18:0) [periplasm] → 2-Acyl-sn-glycero-3-phosphoethanolamine (n-C18:0) [cytosol]

11. 2-Acyl-sn-glycero-3-phosphoglycerol (n-C14:1) transporter via facilitated diffusion (periplasm) (2AGPG141tipp)
   2-Acyl-sn-glycero-3-phosphoglycerol (n-C14:1) [periplasm] → 2-Acyl-sn-glycero-3-phosphoglycerol (n-C14:1) [cytosol]

12. 2-Acyl-sn-glycero-3-phosphoglycerol (n-C16:0) transporter via facilitated diffusion (periplasm) (2AGPG160tipp)
   2-Acyl-sn-glycero-3-phosphoglycerol (n-C16:0) [periplasm] → 2-Acyl-sn-glycero-3-phosphoglycerol (n-C16:0) [cytosol]

13. 2-Acyl-sn-glycero-3-phosphoglycerol (n-C16:1) transporter via facilitated diffusion (periplasm) (2AGPG161tipp)
   2-Acyl-sn-glycero-3-phosphoglycerol (n-C16:1) [periplasm] → 2-Acyl-sn-glycero-3-phosphoglycerol (n-C16:1) [cytosol]

14. 2DHGLCNkt tpp (2DHGLCNkt_tpp)
   H+ [periplasm] + 2-Dehydro-D-gluconate [periplasm] → H+ [cytosol] + 2-Dehydro-D-gluconate [cytosol]

15. 4 hydroxyphenylacetate transport in via proton symport periplasm (4HOXPACt2pp)
   H+ [periplasm] + 4-Hydroxyphenylacetate [periplasm] → H+ [cytosol] + 4-Hydroxyphenylacetate [cytosol]

16. Acetate reversible transport via proton symport (periplasm) (ACt2rpp)
   Acetate [periplasm] + H+ [periplasm] ⇌ Acetate [cytosol] + H+ [cytosol]
   Genes: WP_011612852.1

17. Na+/Acetate symport (periplasm) (ACt4pp)
   Acetate [periplasm] + Sodium [periplasm] ⇌ Acetate [cytosol] + Sodium [cytosol]
   Genes: WP_011612852.1

18. D-alanyl-D-alanine (DalaDala) transport via ABC system (periplasm) (ALAALAabcpp)
   ATP [cytosol] + H2O [cytosol] + D-Alanyl-D-alanine [periplasm] → ADP [cytosol] + D-Alanyl-D-alanine [cytosol] + H+ [cytosol] + Phosphate [cytosol]

19. L-arginine transport via ABC system (periplasm) (ARGabcpp), EC 3.6.3.21
   ATP [cytosol] + H2O [cytosol] + L-Arginine [periplasm] → ADP [cytosol] + L-Arginine [cytosol] + H+ [cytosol] + Phosphate [cytosol]
   Genes: WP_011611620.1 and WP_011611621.1 and WP_011611622.1 and WP_011611623.1

20. Arsenite transporter via sodium antiport (periplasm) (ASO3t4pp)
   Arsenite [cytosol] + Sodium [periplasm] → Sodium [cytosol] + Arsenite [periplasm]
   Genes: WP_011612732.1

21. L-aspartate transport via ABC system (periplasm) (ASPabcpp), EC 3.6.3.21
   ATP [cytosol] + H2O [cytosol] + L-Aspartate [periplasm] → ADP [cytosol] + L-Aspartate [cytosol] + H+ [cytosol] + Phosphate [cytosol]
   Genes: WP_011611620.1 and WP_011611621.1 and WP_011611622.1 and WP_011611623.1

22. Butanol transport via proton symport (periplasm) (BTOHt2rpp)
   H+ [periplasm] + Butanol [periplasm] ⇌ H+ [cytosol] + Butanol [cytosol]

23. Butyrate transport via proton symport, reversible (periplasm) (BUTt2rpp)
   Butyrate (n-C4:0) [periplasm] + H+ [periplasm] ⇌ Butyrate (n-C4:0) [cytosol] + H+ [cytosol]
   Genes: WP_011612852.1

24. Butyrate transport via sodium symport (periplasm) (BUTt4pp)
   Butyrate (n-C4:0) [periplasm] + Sodium [periplasm] → Butyrate (n-C4:0) [cytosol] + Sodium [cytosol]
   Genes: WP_011612852.1

25. CO2 transporter via diffusion (periplasm) (CO2tpp)
   CO2 [periplasm] ⇌ CO2 [cytosol]
   Genes: none (spontaneous)

26. L-carnitine transport via ABC system (periplasm) (CRNabcpp)
   ATP [cytosol] + H2O [cytosol] + L-Carnitine [periplasm] → ADP [cytosol] + L-Carnitine [cytosol] + H+ [cytosol] + Phosphate [cytosol]
   Genes: WP_011611126.1 and WP_011613447.1 and WP_044137859.1

27. L-carnitine outward transport (H+ antiport) (CRNt2rpp)
   L-Carnitine [periplasm] + H+ [periplasm] ⇌ L-Carnitine [cytosol] + H+ [cytosol]

28. D-carnitine transport via ABC system (periplasm) (CRNDabcpp)
   ATP [cytosol] + H2O [cytosol] + D-Carnitine [periplasm] → ADP [cytosol] + D-Carnitine [cytosol] + H+ [cytosol] + Phosphate [cytosol]
   Genes: WP_011611126.1 and WP_011613447.1 and WP_044137859.1

29. D-carnitine outward transport (H+ antiport) (CRNDt2rpp)
   D-Carnitine [periplasm] + H+ [periplasm] ⇌ D-Carnitine [cytosol] + H+ [cytosol]

30. Crotonobetaine transport via ABC system (periplasm) (CTBTabcpp)
   ATP [cytosol] + H2O [cytosol] + Crotonobetaine [periplasm] → ADP [cytosol] + Crotonobetaine [cytosol] + H+ [cytosol] + Phosphate [cytosol]
   Genes: WP_011611126.1 and WP_011613447.1 and WP_044137859.1

31. Cronobetaine outward transport (H+ antiport) (CTBTt2rpp)
   Crotonobetaine [periplasm] + H+ [periplasm] ⇌ Crotonobetaine [cytosol] + H+ [cytosol]

32. Copper transport via ABC system (periplasm) (CUabcpp), EC 3.6.3.4
   ATP [cytosol] + H2O [cytosol] + Cu2+ [periplasm] → ADP [cytosol] + Cu2+ [cytosol] + H+ [cytosol] + Phosphate [cytosol]
   Genes: WP_011611218.1

33. D-alanine transport in via proton symport (periplasm) (DALAt2pp)
   D-Alanine [periplasm] + H+ [periplasm] → D-Alanine [cytosol] + H+ [cytosol]

34. D-arabinose transport via proton symport (periplasm) (DARBt2rpp)
   H+ [periplasm] + D Arabinose [periplasm] → H+ [cytosol] + D Arabinose [cytosol]

35. Ethanol reversible transport via diffusion (periplasm) (ETOHtrpp)
   Ethanol [periplasm] ⇌ Ethanol [cytosol]
   Genes: none (spontaneous)

36. Enterochelin transport (secretion) (FEENTERtpp)
   Enterochelin [cytosol] + H+ [periplasm] → H+ [cytosol] + Enterochelin [periplasm]
   Genes: WP_011613897.1

37. Formamide transport (FOAMtrpp)
   Formamide [cytosol] ⇌ Formamide [periplasm]

38. Formate transport via diffusion (cytoplasm to periplasm) (FORtppi)
   Formate [cytosol] → Formate [periplasm]

39. Oxalate:Formate antiporter (periplasm) (OXFOt4pp)
   Formate [cytosol] + Oxalate [periplasm] ⇌ Oxalate [cytosol] + Formate [periplasm]

40. D-fructose transport via PEP:Pyr PTS (periplasm) (FRUptspp)
   Phosphoenolpyruvate [cytosol] + D-Fructose [periplasm] → D-Fructose 1-phosphate [cytosol] + Pyruvate [cytosol]

41. Pyruvate reversible transport via proton symport (periplasm) (PYRt2rpp)
   H+ [periplasm] + Pyruvate [periplasm] ⇌ H+ [cytosol] + Pyruvate [cytosol]
   Genes: WP_011612852.1

42. D-galactose transport via ABC system (periplasm) (GALabcpp), EC 3.6.3.17
   ATP [cytosol] + H2O [cytosol] + D-Galactose [periplasm] → ADP [cytosol] + D-Galactose [cytosol] + H+ [cytosol] + Phosphate [cytosol]
   Genes: WP_011610608.1 and WP_011610609.1 and WP_011610610.1

43. D-glucose transport via ABC system (periplasm) (GLCabcpp), EC 3.6.3.17
   ATP [cytosol] + H2O [cytosol] + D-Glucose [periplasm] → ADP [cytosol] + D-Glucose [cytosol] + H+ [cytosol] + Phosphate [cytosol]
   Genes: WP_011610608.1 and WP_011610609.1 and WP_011610610.1

44. D-glucuronate transport via proton symport, reversible (periplasm) (GLCURt2rpp)
   D-Glucuronate [periplasm] + H+ [periplasm] ⇌ D-Glucuronate [cytosol] + H+ [cytosol]

45. L-glutamate transport via ABC system (periplasm) (GLUabcpp), EC 3.6.3.21
   ATP [cytosol] + H2O [cytosol] + L-Glutamate [periplasm] → ADP [cytosol] + L-Glutamate [cytosol] + H+ [cytosol] + Phosphate [cytosol]
   Genes: WP_011611620.1 and WP_011611621.1 and WP_011611622.1 and WP_011611623.1

46. Glycerol transport via channel (periplasm) (GLYCtpp)
   Glycerol [cytosol] ⇌ Glycerol [periplasm]
   Genes: none (spontaneous)

47. Guanine transport via diffusion (periplasm) (GUAtpp)
   Guanine [periplasm] ⇌ Guanine [cytosol]

48. Bicarbonate transport (Na/HCO3 cotransport periplasme) (H2CO3_NAt_syn)
   Sodium [periplasm] + Bicarbonate [periplasm] → Bicarbonate [cytosol] + Sodium [cytosol]
   Genes: WP_011610814.1

49. H2O transport via diffusion (periplasm) (H2Otpp)
   H2O [periplasm] ⇌ H2O [cytosol]
   Genes: none (spontaneous)

50. Hydrogen transport diffusion (periplasm) (H2tpp)
   H2 [periplasm] ⇌ H2 [cytosol]
   Genes: none (spontaneous)

51. Hypoxanthine transport (periplasm) (HYXNtpp)
   Hypoxanthine [periplasm] ⇌ Hypoxanthine [cytosol]

52. L-isoleucine transport via ABC system (periplasm) (ILEabcpp)
   ATP [cytosol] + H2O [cytosol] + L-Isoleucine [periplasm] → ADP [cytosol] + H+ [cytosol] + L-Isoleucine [cytosol] + Phosphate [cytosol]
   Genes: WP_011611620.1 and WP_011611621.1 and WP_011611622.1 and WP_011611623.1

53. KDO(2)-lipid IV A transport via ABC system (periplasm) (K2L4Aabcpp)
   ATP [cytosol] + H2O [cytosol] + KDO(2)-lipid IV(A) [cytosol] → ADP [cytosol] + H+ [cytosol] + Phosphate [cytosol] + KDO(2)-lipid IV(A) [periplasm]
   Genes: WP_011610634.1 or WP_011613159.1 or WP_011614055.1

54. L-leucine transport via ABC system (periplasm) (LEUabcpp)
   ATP [cytosol] + H2O [cytosol] + L-Leucine [periplasm] → ADP [cytosol] + H+ [cytosol] + L-Leucine [cytosol] + Phosphate [cytosol]
   Genes: WP_011611620.1 and WP_011611621.1 and WP_011611622.1 and WP_011611623.1

55. Melibiose transport in via symport (periplasm) (MELIBt2pp)
   H+ [periplasm] + Melibiose [periplasm] → H+ [cytosol] + Melibiose [cytosol]
   Genes: WP_011611711.1 or WP_011613228.1

56. Methanol reversible transport via diffusion (periplasm) (MEOHtrpp)
   Methanol [periplasm] ⇌ Methanol [cytosol]
   Genes: none (spontaneous)

57. L-methionine transport via ABC system (periplasm) (METabcpp)
   ATP [cytosol] + H2O [cytosol] + L-Methionine [periplasm] → ADP [cytosol] + H+ [cytosol] + L-Methionine [cytosol] + Phosphate [cytosol]
   Genes: WP_011611620.1 and WP_011611621.1 and WP_011611622.1 and WP_011611623.1

58. Manganese (Mn+2) transport in via proton symport (periplasm) (MNt2pp)
   H+ [periplasm] + Mn2+ [periplasm] → H+ [cytosol] + Mn2+ [cytosol]

59. Phosphatidate transport via ABC system (n-C12:0, periplasm) (PA120abcpp)
   ATP [cytosol] + H2O [cytosol] + 1,2-didodecanoyl-sn-glycerol 3-phosphate [cytosol] → ADP [cytosol] + H+ [cytosol] + Phosphate [cytosol] + 1,2-didodecanoyl-sn-glycerol 3-phosphate [periplasm]
   Genes: WP_011610634.1 or WP_011613159.1 or WP_011614055.1

60. Phosphatidate transport via ABC system (n-C14:0, periplasm) (PA140abcpp)
   ATP [cytosol] + H2O [cytosol] + 1,2-ditetradecanoyl-sn-glycerol 3-phosphate [cytosol] → ADP [cytosol] + H+ [cytosol] + Phosphate [cytosol] + 1,2-ditetradecanoyl-sn-glycerol 3-phosphate [periplasm]
   Genes: WP_011610634.1 or WP_011613159.1 or WP_011614055.1

61. Phosphatidate transport via ABC system (n-C16:1, periplasm) (PA161abcpp)
   ATP [cytosol] + H2O [cytosol] + 1,2-dihexadec-9-enoyl-sn-glycerol 3-phosphate [cytosol] → ADP [cytosol] + H+ [cytosol] + Phosphate [cytosol] + 1,2-dihexadec-9-enoyl-sn-glycerol 3-phosphate [periplasm]
   Genes: WP_011610634.1 or WP_011613159.1 or WP_011614055.1

62. Phosphatidate transport via ABC system (n-C18:0, periplasm) (PA180abcpp)
   ATP [cytosol] + H2O [cytosol] + 1,2-dioctadecanoyl-sn-glycerol 3-phosphate [cytosol] → ADP [cytosol] + H+ [cytosol] + Phosphate [cytosol] + 1,2-dioctadecanoyl-sn-glycerol 3-phosphate [periplasm]
   Genes: WP_011610634.1 or WP_011613159.1 or WP_011614055.1

63. Phosphatidate transport via ABC system (n-C18:1, periplasm) (PA181abcpp)
   ATP [cytosol] + H2O [cytosol] + 1,2-dioctadec-11-enoyl-sn-glycerol 3-phosphate [cytosol] → ADP [cytosol] + H+ [cytosol] + Phosphate [cytosol] + 1,2-dioctadec-11-enoyl-sn-glycerol 3-phosphate [periplasm]
   Genes: WP_011610634.1 or WP_011613159.1 or WP_011614055.1

64. Phenylacetic acid transport via sodium symport MSF (PACt3)
   Sodium [periplasm] + Phenylacetic acid [periplasm] ⇌ Sodium [cytosol] + Phenylacetic acid [cytosol]

65. Phosphatidylethanolamine transport via ABC system (n-C12:0, periplasm) (PE120abcpp)
   ATP [cytosol] + H2O [cytosol] + Phosphatidylethanolamine (didodecanoyl, n-C12:0) [cytosol] → ADP [cytosol] + H+ [cytosol] + Phosphate [cytosol] + Phosphatidylethanolamine (didodecanoyl, n-C12:0) [periplasm]
   Genes: WP_011610109.1 or WP_011610634.1 or WP_011613159.1 or WP_011614055.1

66. Phosphatidylethanolamine transport via ABC system (n-C14:0, periplasm) (PE140abcpp)
   ATP [cytosol] + H2O [cytosol] + Phosphatidylethanolamine (ditetradecanoyl, n-C14:0) [cytosol] → ADP [cytosol] + H+ [cytosol] + Phosphate [cytosol] + Phosphatidylethanolamine (ditetradecanoyl, n-C14:0) [periplasm]
   Genes: WP_011610634.1 or WP_011613159.1 or WP_011614055.1

67. Phosphatidylethanolamine transport via ABC system (n-C14:1, periplasm) (PE141abcpp)
   ATP [cytosol] + H2O [cytosol] + Phosphatidylethanolamine (ditetradec-7-enoyl, n-C14:1) [cytosol] → ADP [cytosol] + H+ [cytosol] + Phosphate [cytosol] + Phosphatidylethanolamine (ditetradec-7-enoyl, n-C14:1) [periplasm]
   Genes: WP_011610634.1 or WP_011613159.1 or WP_011614055.1

68. Phosphatidylethanolamine transport via ABC system (n-C16:0, periplasm) (PE160abcpp)
   ATP [cytosol] + H2O [cytosol] + Phosphatidylethanolamine (dihexadecanoyl, n-C16:0) [cytosol] → ADP [cytosol] + H+ [cytosol] + Phosphate [cytosol] + Phosphatidylethanolamine (dihexadecanoyl, n-C16:0) [periplasm]
   Genes: WP_011610109.1 or WP_011610634.1 or WP_011613159.1 or WP_011614055.1

69. Phosphatidylethanolamine transport via ABC system (n-C18:0, periplasm) (PE180abcpp)
   ATP [cytosol] + H2O [cytosol] + Phosphatidylethanolamine (dioctadecanoyl, n-C18:0) [cytosol] → ADP [cytosol] + H+ [cytosol] + Phosphate [cytosol] + Phosphatidylethanolamine (dioctadecanoyl, n-C18:0) [periplasm]
   Genes: WP_011610109.1 or WP_011610634.1 or WP_011613159.1 or WP_011614055.1

70. Phosphatidylethanolamine transport via ABC system (n-C18:1, periplasm) (PE181abcpp)
   ATP [cytosol] + H2O [cytosol] + Phosphatidylethanolamine (dioctadec-11-enoyl, n-C18:1) [cytosol] → ADP [cytosol] + H+ [cytosol] + Phosphate [cytosol] + Phosphatidylethanolamine (dioctadec-11-enoyl, n-C18:1) [periplasm]
   Genes: WP_011610109.1 or WP_011610634.1 or WP_011613159.1 or WP_011614055.1

71. Phosphatidylglycerol transport via ABC system (n-C14:1, periplasm) (PG141abcpp)
   ATP [cytosol] + H2O [cytosol] + Phosphatidylglycerol (ditetradec-7-enoyl, n-C14:1) [cytosol] → ADP [cytosol] + H+ [cytosol] + Phosphate [cytosol] + Phosphatidylglycerol (ditetradec-7-enoyl, n-C14:1) [periplasm]
   Genes: WP_011610634.1 or WP_011613159.1 or WP_011614055.1

72. Phosphatidylglycerol transport via ABC system (n-C16:0, periplasm) (PG160abcpp)
   ATP [cytosol] + H2O [cytosol] + Phosphatidylglycerol (dihexadecanoyl, n-C16:0) [cytosol] → ADP [cytosol] + H+ [cytosol] + Phosphate [cytosol] + Phosphatidylglycerol (dihexadecanoyl, n-C16:0) [periplasm]
   Genes: WP_011610634.1 or WP_011613159.1 or WP_011614055.1

73. Phosphatidylglycerol transport via ABC system (n-C16:1, periplasm) (PG161abcpp)
   ATP [cytosol] + H2O [cytosol] + Phosphatidylglycerol (dihexadec-9-enoyl, n-C16:1) [cytosol] → ADP [cytosol] + H+ [cytosol] + Phosphate [cytosol] + Phosphatidylglycerol (dihexadec-9-enoyl, n-C16:1) [periplasm]
   Genes: WP_011610634.1 or WP_011613159.1 or WP_011614055.1

74. Phosphatidylglycerol transport via ABC system (n-C18:0, periplasm) (PG180abcpp)
   ATP [cytosol] + H2O [cytosol] + Phosphatidylglycerol (dioctadecanoyl, n-C18:0) [cytosol] → ADP [cytosol] + H+ [cytosol] + Phosphate [cytosol] + Phosphatidylglycerol (dioctadecanoyl, n-C18:0) [periplasm]
   Genes: WP_011610634.1 or WP_011613159.1 or WP_011614055.1

75. Phosphatidylglycerol transport via ABC system (n-C18:1, periplasm) (PG181abcpp)
   ATP [cytosol] + H2O [cytosol] + Phosphatidylglycerol (dioctadec-11-enoyl, n-C18:1) [cytosol] → ADP [cytosol] + H+ [cytosol] + Phosphate [cytosol] + Phosphatidylglycerol (dioctadec-11-enoyl, n-C18:1) [periplasm]
   Genes: WP_011610634.1 or WP_011613159.1 or WP_011614055.1

76. Phosphatidylglycerophosphate transport via ABC system (n-C16:0, periplasm) (PGP160abcpp)
   ATP [cytosol] + H2O [cytosol] + Phosphatidylglycerophosphate (dihexadecanoyl, n-C16:0) [cytosol] → ADP [cytosol] + H+ [cytosol] + Phosphate [cytosol] + Phosphatidylglycerophosphate (dihexadecanoyl, n-C16:0) [periplasm]
   Genes: WP_011610109.1 or WP_011610634.1 or WP_011613159.1 or WP_011614055.1

77. Phosphatidylglycerophosphate transport via ABC system (n-C16:1, periplasm) (PGP161abcpp)
   ATP [cytosol] + H2O [cytosol] + Phosphatidylglycerophosphate (dihexadec-9-enoyl, n-C16:1) [cytosol] → ADP [cytosol] + H+ [cytosol] + Phosphate [cytosol] + Phosphatidylglycerophosphate (dihexadec-9-enoyl, n-C16:1) [periplasm]
   Genes: WP_011610109.1 or WP_011610634.1 or WP_011613159.1 or WP_011614055.1

78. Phosphatidylglycerophosphate transport via ABC system (n-C18:0, periplasm) (PGP180abcpp)
   ATP [cytosol] + H2O [cytosol] + Phosphatidylglycerophosphate (dioctadecanoyl, n-C18:0) [cytosol] → ADP [cytosol] + H+ [cytosol] + Phosphate [cytosol] + Phosphatidylglycerophosphate (dioctadecanoyl, n-C18:0) [periplasm]
   Genes: WP_011610109.1 or WP_011610634.1 or WP_011613159.1 or WP_011614055.1

79. Phosphatidylglycerophosphate transport via ABC system (n-C18:1, periplasm) (PGP181abcpp)
   ATP [cytosol] + H2O [cytosol] + Phosphatidylglycerophosphate (dioctadec-11-enoyl, n-C18:1) [cytosol] → ADP [cytosol] + H+ [cytosol] + Phosphate [cytosol] + Phosphatidylglycerophosphate (dioctadec-11-enoyl, n-C18:1) [periplasm]
   Genes: WP_011610109.1 or WP_011610634.1 or WP_011613159.1 or WP_011614055.1

80. H+/Propionate symporter (periplasm) (PPAt2pp)
   H+ [periplasm] + Propionate (n-C3:0) [periplasm] → H+ [cytosol] + Propionate (n-C3:0) [cytosol]
   Genes: WP_011612852.1

81. Na+/Propionate symporter (periplasm) (PPAt4pp)
   Sodium [periplasm] + Propionate (n-C3:0) [periplasm] → Sodium [cytosol] + Propionate (n-C3:0) [cytosol]
   Genes: WP_011612488.1 or WP_011612852.1

82. L-proline transport via ABC system (periplasm) (PROabcpp)
   ATP [cytosol] + H2O [cytosol] + L-Proline [periplasm] → ADP [cytosol] + H+ [cytosol] + Phosphate [cytosol] + L-Proline [cytosol]
   Genes: (WP_011611126.1 and WP_011613447.1 and WP_044137859.1) or (WP_011611620.1 and WP_011611621.1 and WP_011611622.1 and WP_011611623.1)

83. L-proline reversible transport via proton symport (periplasm) (PROt2rpp)
   H+ [periplasm] + L-Proline [periplasm] ⇌ H+ [cytosol] + L-Proline [cytosol]

84. Na+/Proline-L symporter (periplasm) (PROt4pp)
   Sodium [periplasm] + L-Proline [periplasm] → Sodium [cytosol] + L-Proline [cytosol]
   Genes: WP_011612488.1

85. Pyruvate transport via sodium symport (PYRt4pp)
   Sodium [periplasm] + Pyruvate [periplasm] → Sodium [cytosol] + Pyruvate [cytosol]
   Genes: WP_011612852.1

86. D Tartrate facilitated transport periplasm (TARTRDtpp)
   D-tartrate [periplasm] ⇌ D-tartrate [cytosol]

87. Taurine transport via ABC system (periplasm) (TAURabcpp), EC 3.6.3.36
   ATP [cytosol] + H2O [cytosol] + Taurine [periplasm] → ADP [cytosol] + H+ [cytosol] + Phosphate [cytosol] + Taurine [cytosol]

88. Toluene transport via diffusion (TOLtpp)
   Toluene [periplasm] ⇌ Toluene [cytosol]

89. L-valine transport via ABC system (periplasm) (VALabcpp)
   ATP [cytosol] + H2O [cytosol] + L-Valine [periplasm] → ADP [cytosol] + H+ [cytosol] + Phosphate [cytosol] + L-Valine [cytosol]
   Genes: WP_011611620.1 and WP_011611621.1 and WP_011611622.1 and WP_011611623.1

90. Arsenate reversible transport via symport (periplasm) (ASO4rt2rpp)
   H+ [periplasm] + Arsenate [periplasm] ⇌ Arsenate [cytosol] + H+ [cytosol]

91. Arsenate transporter via sodium antiport (periplasm) (ASO4t4pp)
   Arsenate [cytosol] + Sodium [periplasm] → Sodium [cytosol] + Arsenate [periplasm]
   Genes: WP_011612732.1